RNA processing > RNA surveillance > exosome complex > EXO9 core complex > component RRP43
Helianthus annuus, MapMan bin assignment (PLAZA 5.0)

Identifier: 16.4.1.1.4
Parent bin: RNA processing > RNA surveillance > exosome complex > EXO9 core complex

Genes assigned to this bin (2):
- HanXRQChr06g0178491
- HanXRQChr01g0008751
